Integrated stress response (ISR) signaling pathway - Bacillus thuringiensis serovar konkukian 97-27
KEGG pathway btk04156
Organism: Bacillus thuringiensis serovar konkukian 97-27 (Prokaryotes > Bacteria > Bacilli > Bacillus)
Genes are placed on KEGG's reference pathway by orthology. The organism may not use every step.
Class: Cellular Processes > Cell growth and death

[Genes]
- tRNA-Met-1: tRNA-Met [K14230]
- tRNA-Met-2: tRNA-Met [K14230]
- tRNA-Met-3: tRNA-Met [K14230]
- tRNA-Met-4: tRNA-Met [K14230]
- tRNA-Met-5: tRNA-Met [K14230]
- tRNA-Met-6: tRNA-Met [K14230]
- tRNA-Met-7: tRNA-Met [K14230]
- tRNA-Met-8: tRNA-Met [K14230]
- dnaK (BT9727_4051): chaperone protein [K04043]
- groEL (BT9727_0239): 60 kDa chaperonin (Protein Cpn60) (class I heat-shock protein) [K04077; EC 5.6.1.7]
